# AHYPO_003480 targets

Organism: Amaranthus hypochondriacus
Source: PlantRegMap
Method: promoter scan with the factor's binding motif, no further support

Genes with the motif in their promoter (206):
AHYPO_000102, AHYPO_000121, AHYPO_000210, AHYPO_000338, AHYPO_000351, AHYPO_000420, AHYPO_000444, AHYPO_000458, AHYPO_000585, AHYPO_000818, AHYPO_001031, AHYPO_001131, AHYPO_001335, AHYPO_001441, AHYPO_001674, AHYPO_001683, AHYPO_001755, AHYPO_001837, AHYPO_001872, AHYPO_001907, AHYPO_001985, AHYPO_002064, AHYPO_002125, AHYPO_002186, AHYPO_002321,
AHYPO_002673, AHYPO_002812, AHYPO_002867, AHYPO_002934, AHYPO_003125, AHYPO_003283, AHYPO_003371, AHYPO_003391, AHYPO_003433, AHYPO_003503, AHYPO_003656, AHYPO_003744, AHYPO_003862, AHYPO_003906, AHYPO_003984, AHYPO_004068, AHYPO_004212, AHYPO_004270, AHYPO_004497, AHYPO_004506, AHYPO_004600, AHYPO_004662, AHYPO_004684, AHYPO_004885, AHYPO_004948,
AHYPO_005003, AHYPO_005081, AHYPO_005320, AHYPO_005365, AHYPO_006004, AHYPO_006133, AHYPO_006472, AHYPO_006501, AHYPO_006532, AHYPO_006622, AHYPO_007383, AHYPO_007514, AHYPO_007522, AHYPO_007585, AHYPO_007800, AHYPO_007981, AHYPO_007999, AHYPO_008022, AHYPO_008239, AHYPO_008263, AHYPO_008276, AHYPO_008294, AHYPO_008480, AHYPO_008741, AHYPO_008819,
AHYPO_008941, AHYPO_009033, AHYPO_009125, AHYPO_009196, AHYPO_009254, AHYPO_009299, AHYPO_009405, AHYPO_009669, AHYPO_009677, AHYPO_009709, AHYPO_009798, AHYPO_009830, AHYPO_009905, AHYPO_010015, AHYPO_010427, AHYPO_010529, AHYPO_010611, AHYPO_010760, AHYPO_010784, AHYPO_010995, AHYPO_011106, AHYPO_011177, AHYPO_011204, AHYPO_011352, AHYPO_011447,
AHYPO_011449, AHYPO_011687, AHYPO_011700, AHYPO_011756, AHYPO_011791, AHYPO_011833, AHYPO_012244, AHYPO_012262, AHYPO_012335, AHYPO_012374, AHYPO_012395, AHYPO_012474, AHYPO_012535, AHYPO_012771, AHYPO_013088, AHYPO_013295, AHYPO_013337, AHYPO_013353, AHYPO_013513, AHYPO_013557, AHYPO_013647, AHYPO_013811, AHYPO_013859, AHYPO_013882, AHYPO_013970,
AHYPO_014027, AHYPO_014974, AHYPO_015036, AHYPO_015050, AHYPO_015130, AHYPO_015280, AHYPO_015323, AHYPO_015665, AHYPO_015994, AHYPO_016178, AHYPO_016641, AHYPO_016830, AHYPO_016847, AHYPO_016928, AHYPO_016991, AHYPO_017101, AHYPO_017145, AHYPO_017220, AHYPO_017289, AHYPO_017329, AHYPO_017472, AHYPO_017484, AHYPO_017520, AHYPO_017735, AHYPO_017918,
AHYPO_018203, AHYPO_018221, AHYPO_018326, AHYPO_018328, AHYPO_018329, AHYPO_018504, AHYPO_018511, AHYPO_018522, AHYPO_018658, AHYPO_018676, AHYPO_018719, AHYPO_018773, AHYPO_018844, AHYPO_019018, AHYPO_019059, AHYPO_019113, AHYPO_019135, AHYPO_019259, AHYPO_019368, AHYPO_019475, AHYPO_019709, AHYPO_019862, AHYPO_019928, AHYPO_020031, AHYPO_020275,
AHYPO_020276, AHYPO_020307, AHYPO_020475, AHYPO_020827, AHYPO_020882, AHYPO_020979, AHYPO_021010, AHYPO_021017, AHYPO_021044, AHYPO_021046, AHYPO_021116, AHYPO_021129, AHYPO_021189, AHYPO_021250, AHYPO_021534, AHYPO_021646, AHYPO_021652, AHYPO_021710, AHYPO_021758, AHYPO_021759, AHYPO_021842, AHYPO_021897, AHYPO_022045, AHYPO_022099, AHYPO_022169,
AHYPO_022382, AHYPO_022383, AHYPO_022782, AHYPO_022842, AHYPO_022865, AHYPO_022878
